Organism: Macaca mulatta

Ligands in cell-cell communication lists:
- CD2: listed by ConnectomeDB2025; inferred from the human pair; PMID 12356317
- CD244: listed by ConnectomeDB2025; inferred from the human pair; PMID 9841922
- IL18: listed by ConnectomeDB2025; inferred from the human pair; PMID 15760905

Receptor: CD48